# One carbon pool by folate - Azonexus hydrophilus
KEGG pathway ahv00670
Organism: Azonexus hydrophilus (Prokaryotes > Bacteria > Betaproteobacteria > Azonexus)
Projected from a reference pathway through KEGG orthologs, so not all of it need apply to this organism.
Class: Metabolism > Metabolism of cofactors and vitamins

[C1-unit interconversion, prokaryotes (module M00140, partly present)]
1) Tetrahydrofolate <=> 5,10-Methylenetetrahydrofolate. 5,10-Methylenetetrahydrofolate + Glycine + H2O <=> Tetrahydrofolate + L-Serine (R00945, EC 2.1.2.1). Catalysed by glycine hydroxymethyltransferase: glyA (AADV58_04410).
2) 5,10-Methylenetetrahydrofolate <=> 5,10-Methenyltetrahydrofolate. 5,10-Methylenetetrahydrofolate + NADP+ <=> 5,10-Methenyltetrahydrofolate + NADPH (R01220, EC 1.5.1.5). Catalysed by methylenetetrahydrofolate dehydrogenase (NADP+) / methenyltetrahydrofolate cyclohydrolase: folD (AADV58_04105).
3) 5,10-Methenyltetrahydrofolate <=> 10-Formyltetrahydrofolate. 5,10-Methenyltetrahydrofolate + H2O <=> 10-Formyltetrahydrofolate + H+ (R01655, EC 3.5.4.9). Catalysed by methylenetetrahydrofolate dehydrogenase (NADP+) / methenyltetrahydrofolate cyclohydrolase: folD.
4) 10-Formyltetrahydrofolate <=> Tetrahydrofolate. Reaction R00943. No gene is listed for this step.

[Methionine degradation (module M00035, partly present)]
1) L-Methionine => S-Adenosyl-L-methionine. Orthophosphate + Diphosphate + S-Adenosyl-L-methionine <=> ATP + L-Methionine + H2O (R00177, EC 2.5.1.6). Catalysed by S-adenosylmethionine synthetase: metK (AADV58_00530).
2) S-Adenosyl-L-methionine => S-Adenosyl-L-homocysteine. S-Adenosyl-L-methionine + DNA cytosine <=> S-Adenosyl-L-homocysteine + 5-Methylcytosine in DNA (R04858, EC 2.1.1.37). Catalysed by DNA (cytosine-5)-methyltransferase 1: AADV58_16845, AADV58_16850, AADV58_18550.
3) S-Adenosyl-L-homocysteine => L-Homocysteine. S-Adenosyl-L-homocysteine + H2O <=> Adenosine + L-Homocysteine (R00192, EC 3.13.2.1). Catalysed by adenosylhomocysteinase: ahcY (AADV58_00540).
4) L-Serine + L-Homocysteine => L-Cystathionine. Reaction R01290. No gene is listed for this step.

[Further reactions]
5-Methyltetrahydrofolate <=> Tetrahydrofolate. 5-Methyltetrahydrofolate + L-Homocysteine <=> Tetrahydrofolate + L-Methionine (R00946, EC 2.1.1.13). Catalysed by 5-methyltetrahydrofolate--homocysteine methyltransferase: metH (AADV58_01345).
Tetrahydrofolate <=> 5,10-Methylenetetrahydrofolate. [Protein]-S8-aminomethyldihydrolipoyllysine + Tetrahydrofolate <=> Dihydrolipoylprotein + 5,10-Methylenetetrahydrofolate + Ammonia (R04125, EC 2.1.2.10). Catalysed by glycine cleavage system T protein (aminomethyltransferase): gcvT (AADV58_08775).
5,10-Methylenetetrahydrofolate <=> Dihydrofolate. dUMP + 5,10-Methylenetetrahydrofolate <=> Dihydrofolate + dTMP (R02101, EC 2.1.1.45). Catalysed by thymidylate synthase: AADV58_04370.
Dihydrofolate <=> Tetrahydrofolate. Tetrahydrofolate + NAD+ <=> Dihydrofolate + NADH + H+ (R00936, EC 1.5.1.3). Catalysed by dihydrofolate reductase: AADV58_04360, AADV58_08160.
Dihydrofolate <=> Tetrahydrofolate. Tetrahydrofolate + NADP+ <=> Dihydrofolate + NADPH + H+ (R00939, EC 1.5.1.3). Catalysed by dihydrofolate reductase: AADV58_04360, AADV58_08160.
5,10-Methylenetetrahydrofolate => 5-Methyltetrahydrofolate. 5-Methyltetrahydrofolate + NAD+ <=> 5,10-Methylenetetrahydrofolate + NADH + H+ (R07168, EC 1.5.1.54). Catalysed by methylenetetrahydrofolate reductase (NADH): metF (AADV58_00550).
5,10-Methenyltetrahydrofolate => Folinic acid. Folinic acid <=> 5,10-Methenyltetrahydrofolate + H2O (R02300, EC 2.1.2.10). Catalysed by glycine cleavage system T protein (aminomethyltransferase): gcvT.
Folinic acid => 5,10-Methenyltetrahydrofolate. ATP + Folinic acid + H+ <=> ADP + Orthophosphate + 5,10-Methenyltetrahydrofolate (R02301, EC 6.3.3.2). Catalysed by 5-formyltetrahydrofolate cyclo-ligase: AADV58_02025.
5,10-Methenyltetrahydrofolate => Tetrahydrofolate. 5'-Phosphoribosylglycinamide + 5,10-Methenyltetrahydrofolate + H2O <=> 5'-Phosphoribosyl-N-formylglycinamide + Tetrahydrofolate (R04326, EC 2.1.2.2). Catalysed by phosphoribosylglycinamide formyltransferase 1: purN (AADV58_07035).
10-Formyltetrahydrofolate => Tetrahydrofolate. 10-Formyltetrahydrofolate + H2O <=> Formate + Tetrahydrofolate (R00944, EC 3.5.1.10). Catalysed by formyltetrahydrofolate deformylase: purU (AADV58_01210).
10-Formyltetrahydrofolate <=> Tetrahydrofolate. 10-Formyltetrahydrofolate + 5'-Phosphoribosylglycinamide <=> Tetrahydrofolate + 5'-Phosphoribosyl-N-formylglycinamide (R04325, EC 2.1.2.2). Catalysed by phosphoribosylglycinamide formyltransferase 1: purN.
10-Formyltetrahydrofolate <=> Tetrahydrofolate. 10-Formyltetrahydrofolate + 1-(5'-Phosphoribosyl)-5-amino-4-imidazolecarboxamide <=> Tetrahydrofolate + 1-(5'-Phosphoribosyl)-5-formamido-4-imidazolecarboxamide (R04560, EC 2.1.2.3). Catalysed by phosphoribosylaminoimidazolecarboxamide formyltransferase / IMP cyclohydrolase: purH (AADV58_16125).
Folate => Tetrahydrofolate. Tetrahydrofolate + 2 NAD+ <=> Folate + 2 NADH + 2 H+ (R00937, EC 1.5.1.3). Catalysed by dihydrofolate reductase: AADV58_04360, AADV58_08160.
Folate => Tetrahydrofolate. Tetrahydrofolate + 2 NADP+ <=> Folate + 2 NADPH + 2 H+ (R00940, EC 1.5.1.3). Catalysed by dihydrofolate reductase: AADV58_04360, AADV58_08160.
Folate <=> Dihydrofolate. Dihydrofolate + NAD+ <=> Folate + NADH + H+ (R02235, EC 1.5.1.3). Catalysed by dihydrofolate reductase: AADV58_04360, AADV58_08160.
Folate <=> Dihydrofolate. Dihydrofolate + NADP+ <=> Folate + NADPH + H+ (R02236, EC 1.5.1.3). Catalysed by dihydrofolate reductase: AADV58_04360, AADV58_08160.

[Other genes on the map]
gcvP (AADV58_08765): (GenBank) aminomethyl-transferring glycine dehydrogenase [K00281; EC 1.4.4.2]
lpdA (AADV58_04080): (GenBank) dihydrolipoyl dehydrogenase [K00382; EC 1.8.1.4]
lpdA (AADV58_11905): (GenBank) dihydrolipoyl dehydrogenase [K00382; EC 1.8.1.4]
AADV58_01270: glycine cleavage system protein H [K02437]
gcvH (AADV58_08770): (GenBank) glycine cleavage system protein GcvH [K02437]

[Modules complete in this genome]
Tetrahydrofolate biosynthesis, GTP => THF (M00126)
Glycine cleavage system (M00621)
